fructose 2,6-bisphosphate biosynthesis

Organism: Zea mays
Source: CornCyc table of 20230103 (computationally predicted pathway/genome database)

Reactions in order:
1. H2O + β-D-fructose 2,6-bisphosphate => phosphate + β-D-fructofuranose 6-phosphate (EC 3.1.3.46; 3.1.3.46-RXN)
   enzyme: fructose-2,6-bisphosphatase, encoded by Zm00001eb013550
   follows step 2
2. β-D-fructofuranose 6-phosphate + ATP => H+ + β-D-fructose 2,6-bisphosphate + ADP (EC 2.7.1.105; 6-PHOSPHOFRUCTO-2-KINASE-RXN)
   enzyme: fructose-6P, 2 kinase, encoded by Zm00001eb013550, Zm00001eb282250

Genes (2): Zm00001eb013550, Zm00001eb282250

Identifier: PWY66-423
Pathway class: Metabolic Regulator Biosynthesis
Evidence in the reference record: computational

Summary (from the reference record of this pathway):
General Background Fructose-2,6-bisphosphate is a potent allosteric regulator with dual simultaneous functions. It is an activator of phosphofructokinase and an inhibitor of fructose-1,6-bisphosphatase, the key rate-limiting enzymes of glycolysis and gluconeogenesis, respectively [PMID 1657152, 8393580, 7574501]. In plants β-D-fructose 2,6-bisphosphate is a key regulator of primary carbohydrate metabolism in photosynthetic tissues [PMID 10899575]. An increased concentration of intracellular β-D-fructose 2,6-bisphosphate increases glycolytic flux, while at low concentrations of the metabolite, there is a net increase in gluconeogenic flux [PMID 12379646]. The metabolic role of β-D-fructose 2,6-bisphosphate has great potential for therapeutic intervention in type II diabetes [PMID 11165514]. About this Pathway Mammals and plants have bifunctional 6-phosphofructo-2-kinase/fructose-2,6-bisphosphatases (PFK/FBPases) that catalyze both the synthesis and degradation of β-D-fructose 2,6-bisphosphate due to two independent catalytic domains in a single polypeptide chain. The kinase domain is localized within the amino-terminal part of the enzyme, and the bisphosphatase domain is in the carboxy-terminal region [PMID 16839880].TIGAR, a novel p53-inducible protein, only catalyzes the dephosphorylation of β-D-fructose 2,6-bisphosphate. In fungi two different enzymes catalyze the two functions. It has been suggested that the primary role of the enzyme is protection against oxidative stress [PMID 16839880]. It increases flux through gluconeogenesis, which increases the isomerization of β-D-fructofuranose 6-phosphate to D-glucopyranose 6-phosphate. The latter metabolite is diverted into the pentose phosphate pathway resulting in the generation of NADPH required for glutathione-peroxide redox reactions and glutathione-glutaredoxin redox reactions and production of glutathione, an important anti-oxidant.
